Organism: Brassica napus
Source: MapMan bin assignment (PLAZA 5.0)

Genes assigned to this bin (6):
A01p01950, A08p22500, C01p02120, C03p79710, C04p28170, C04p33290

MapMan bin: Protein translocation > nucleus > nucleocytoplasmic transport > nuclear pore complex (NPC) > central subcomplex > nucleoporin (NUP58)
Identifier: 23.5.1.1.6.3
Parent bin: Protein translocation > nucleus > nucleocytoplasmic transport > nuclear pore complex (NPC) > central subcomplex
